Organism: Parasedimentitalea marina W43, genome GCF_004006175.1 (Alphaproteobacteria); 5 of 8 orthologous groups of one pathway present.

- PdxB, 4-phosphoerythronate dehydrogenase (COG1052; EC 1.1.1.290): EBB79_RS15595 (WP_127749751.1, 316 aa), EBB79_RS17170 (WP_127750032.1, 328 aa)
- dxs, Deoxyxylulose-5-phosphate synthase (COG1154; EC 2.2.1.7): EBB79_RS19845 (WP_127750547.1, 646 aa)
- pdxA, 4-hydroxy-L-threonine phosphate dehydrogenase PdxA (COG1995; EC 1.1.1.262): EBB79_RS09465 (WP_127748657.1, 323 aa), EBB79_RS10280 (WP_127748807.1, 333 aa)
- pdxJ, Pyridoxine 5'-phosphate synthase PdxJ (COG0854; EC 2.6.99.2): EBB79_RS01060 (WP_127747064.1, 248 aa)
- pdxH, Pyridoxine/pyridoxamine 5'-phosphate oxidase (COG0259; EC 1.4.3.5): EBB79_RS09795 (WP_127748719.1, 201 aa)
Not found in this genome: pdxK (COG2240), SNZ1 (COG0214), SNZ2 (COG0311)

Pathway or system: Pyridoxal phosphate biosynthesis.
